# Cationic antimicrobial peptide (CAMP) resistance - Vibrio ziniensis
KEGG pathway vzi01503
Organism: Vibrio ziniensis (Prokaryotes > Bacteria > other Gammaproteobacteria > Vibrio)
Derived from the reference map by orthology, which does not show that the pathway is active here.
Only part of this genome's gene assignments is listed here.
Class: Human Diseases > Drug resistance: antimicrobial

Interactions and regulation (reference wiring, genes placed by orthology)
* Key: -> activation, -| inhibition, => induced expression, =| repressed expression, --- binding, -+- dissociation, ..> indirect effect, -/- lost interaction, ... state change.
* sapA --- G5S32_08560 [sapB]
* G5S32_08570 [sapD] --- G5S32_08560 [sapB]
* G5S32_08575 [sapF] --- G5S32_08565 [sapC]
* G5S32_00370 [acrA]/G5S32_15375 [acrA] --- tolC
* lpxA -> KDO2-lipid A

Genes
* lpxA (G5S32_11195): UDP-N-acetylglucosamine acyltransferase [K00677; EC 2.3.1.129]
* G5S32_00370: efflux RND transporter periplasmic adaptor subunit [K03585]
* G5S32_15375: efflux RND transporter periplasmic adaptor subunit [K03585]
* G5S32_11475: peptidyl-prolyl cis-trans isomerase [K03767; EC 5.2.1.8]
* cpxA (G5S32_00895): two-component system, OmpR family, sensor histidine kinase CpxA [K07640; EC 2.7.13.3]
* tolC (G5S32_02310): outer membrane channel protein TolC [K12340]
* sapA (G5S32_08555): peptide ABC transporter substrate-binding protein SapA [K19226]
* G5S32_08560: ABC transporter permease subunit [K19227]
* G5S32_08565: ABC transporter permease subunit [K19228]
* G5S32_08570: ATP-binding cassette domain-containing protein [K19229]
* G5S32_08575: ATP-binding cassette domain-containing protein [K19230]
